Organism: Diceros bicornis minor. Proteins placed by automatic annotation (unreviewed entries).

Member: glycine hydroxymethyltransferase (EC 2.1.2.1). Genes: HPG69_015924 (A0A7J7E991), HPG69_014947 (A0A7J7FJT9)
  (6R)-5,10-methylene-5,6,7,8-tetrahydrofolate + glycine + H2O = (6S)-5,6,7,8-tetrahydrofolate + L-serine [RHEA:15481]
Member: methylenetetrahydrofolate reductase (NADPH) (EC 1.5.1.53); methylenetetrahydrofolate reductase [NAD(P)H] (EC 1.5.1.20). Genes: HPG69_011974 (A0A7J7EE19)
  (6S)-5-methyl-5,6,7,8-tetrahydrofolate + NADP(+) = (6R)-5,10-methylene-5,6,7,8-tetrahydrofolate + NADPH + H(+) [RHEA:19817]
Member: methenyltetrahydrofolate cyclohydrolase (EC 3.5.4.9); formate--tetrahydrofolate ligase (EC 6.3.4.3). Genes: HPG69_013159 (A0A7J7F4X9)
  (6R)-5,10-methenyltetrahydrofolate + H2O = (6R)-10-formyltetrahydrofolate + H(+) [RHEA:23700]
  (6S)-5,6,7,8-tetrahydrofolate + formate + ATP = (6R)-10-formyltetrahydrofolate + ADP + phosphate [RHEA:20221]
Other members. Genes: HPG69_010882 (A0A7J7EHB3)

Pathway: tetrahydrofolate interconversion (one-carbon metabolism) in Diceros bicornis minor.
